A KEGG organism pathway
Organism: Sporosarcina oncorhynchi (Prokaryotes > Bacteria > Bacilli > Sporosarcina)
The steps and any description are KEGG's general ones. This genome's genes are matched to them by orthology.

[Reaction sequence 1]
Step 1: D-Glyceraldehyde 3-phosphate + Pyruvate <=> 1-Deoxy-D-xylulose 5-phosphate. Pyruvate + D-Glyceraldehyde 3-phosphate <=> 1-Deoxy-D-xylulose 5-phosphate + CO2 (R05636, EC 2.2.1.7). Catalysed by 1-deoxy-D-xylulose-5-phosphate synthase: dxs (QWT69_07245).
Step 2: 1-Deoxy-D-xylulose 5-phosphate => 2-C-Methyl-D-erythritol 4-phosphate. 2-C-Methyl-D-erythritol 4-phosphate + NADP+ <=> 1-Deoxy-D-xylulose 5-phosphate + NADPH + H+ (R05688, EC 1.1.1.267). Catalysed by 1-deoxy-D-xylulose-5-phosphate reductoisomerase: QWT69_08975.
Step 3: 2-C-Methyl-D-erythritol 4-phosphate => 4-(Cytidine 5'-diphospho)-2-C-methyl-D-erythritol. 2-C-Methyl-D-erythritol 4-phosphate + CTP <=> 4-(Cytidine 5'-diphospho)-2-C-methyl-D-erythritol + Diphosphate (R05633, EC 2.7.7.60). Catalysed by 2-C-methyl-D-erythritol 4-phosphate cytidylyltransferase: ispD (QWT69_15915).
Step 4: 4-(Cytidine 5'-diphospho)-2-C-methyl-D-erythritol => 2-Phospho-4-(cytidine 5'-diphospho)-2-C-methyl-D-erythritol. 4-(Cytidine 5'-diphospho)-2-C-methyl-D-erythritol + ATP <=> 2-Phospho-4-(cytidine 5'-diphospho)-2-C-methyl-D-erythritol + ADP (R05634, EC 2.7.1.148). Catalysed by 4-diphosphocytidyl-2-C-methyl-D-erythritol kinase: ispE (QWT69_00320).
Step 5: 2-Phospho-4-(cytidine 5'-diphospho)-2-C-methyl-D-erythritol => 2-C-Methyl-D-erythritol 2,4-cyclodiphosphate. 2-Phospho-4-(cytidine 5'-diphospho)-2-C-methyl-D-erythritol <=> 2-C-Methyl-D-erythritol 2,4-cyclodiphosphate + CMP (R05637, EC 4.6.1.12). Catalysed by 2-C-methyl-D-erythritol 2,4-cyclodiphosphate synthase: ispF (QWT69_15910).
Step 6: 2-C-Methyl-D-erythritol 2,4-cyclodiphosphate => 1-Hydroxy-2-methyl-2-butenyl 4-diphosphate. 2-C-Methyl-D-erythritol 2,4-cyclodiphosphate + 2 Reduced ferredoxin <=> 1-Hydroxy-2-methyl-2-butenyl 4-diphosphate + H2O + 2 Oxidized ferredoxin (R08689, EC 1.17.7.1). Catalysed by (E)-4-hydroxy-3-methylbut-2-enyl-diphosphate synthase: ispG (QWT69_06980). Alternatively: 1-Hydroxy-2-methyl-2-butenyl 4-diphosphate + H2O + Oxidized flavodoxin <=> 2-C-Methyl-D-erythritol 2,4-cyclodiphosphate + Reduced flavodoxin (R10859, EC 1.17.7.3). Catalysed by (E)-4-hydroxy-3-methylbut-2-enyl-diphosphate synthase: ispG.
Step 7: 1-Hydroxy-2-methyl-2-butenyl 4-diphosphate => Isopentenyl diphosphate. 1-Hydroxy-2-methyl-2-butenyl 4-diphosphate + 2 Reduced ferredoxin + 2 H+ <=> Isopentenyl diphosphate + 2 Oxidized ferredoxin + H2O (R05884, EC 1.17.7.4). Catalysed by 4-hydroxy-3-methylbut-2-en-1-yl diphosphate reductase: QWT69_06935.
Step 8: Isopentenyl diphosphate <=> Dimethylallyl diphosphate (R01123, EC 5.3.3.2). Catalysed by isopentenyl-diphosphate Delta-isomerase: fni (QWT69_07910).

[Reaction sequence 2]
Step 1: Dimethylallyl diphosphate + Isopentenyl diphosphate => Geranyl diphosphate. Dimethylallyl diphosphate + Isopentenyl diphosphate <=> Diphosphate + Geranyl diphosphate (R01658, EC 2.5.1.1). Catalysed by geranylgeranyl diphosphate synthase, type II: QWT69_07240.
Step 2: Geranyl diphosphate + Isopentenyl diphosphate => trans,trans-Farnesyl diphosphate. Geranyl diphosphate + Isopentenyl diphosphate <=> Diphosphate + trans,trans-Farnesyl diphosphate (R02003, EC 2.5.1.10). Catalysed by geranylgeranyl diphosphate synthase, type II: QWT69_07240.
Step 3: trans,trans-Farnesyl diphosphate + Isopentenyl diphosphate => Geranylgeranyl diphosphate. trans,trans-Farnesyl diphosphate + Isopentenyl diphosphate <=> Diphosphate + Geranylgeranyl diphosphate (R02061, EC 2.5.1.29). Catalysed by geranylgeranyl diphosphate synthase, type II: QWT69_07240.

[Reaction sequence 3 (genes listed for only part of it)]
Step 1: Acetyl-CoA <=> Acetoacetyl-CoA. 2 Acetyl-CoA <=> CoA + Acetoacetyl-CoA (R00238, EC 2.3.1.9). Catalysed by acetyl-CoA C-acetyltransferase: QWT69_02270, QWT69_08675.
Step 2: Acetoacetyl-CoA + Acetyl-CoA => (S)-3-Hydroxy-3-methylglutaryl-CoA. Reaction R01978. No gene is listed for this step.
Step 3: (S)-3-Hydroxy-3-methylglutaryl-CoA => (R)-Mevalonate. Reaction R02082. No gene is listed for this step.
Step 4: (R)-Mevalonate => (R)-5-Phosphomevalonate. ATP + (R)-Mevalonate <=> ADP + (R)-5-Phosphomevalonate (R02245, EC 2.7.1.36). Catalysed by mevalonate kinase: mvk (QWT69_07895).
Step 5: (R)-5-Phosphomevalonate => (R)-5-Diphosphomevalonate. ATP + (R)-5-Phosphomevalonate <=> ADP + (R)-5-Diphosphomevalonate (R03245, EC 2.7.4.2). Catalysed by phosphomevalonate kinase: QWT69_07905.
Step 6: (R)-5-Diphosphomevalonate => Isopentenyl diphosphate. ATP + (R)-5-Diphosphomevalonate <=> ADP + Orthophosphate + Isopentenyl diphosphate + CO2 (R01121, EC 4.1.1.33). Catalysed by diphosphomevalonate decarboxylase: mvaD (QWT69_07900).
Step 7: Isopentenyl diphosphate <=> Dimethylallyl diphosphate. Reaction R01123 (fni), as in step 8 of reaction sequence 1.

[Further reactions]
* (S)-3-Hydroxy-3-methylglutaryl-CoA <=> (R)-Mevalonate. (R)-Mevalonate + CoA + 2 NAD+ <=> (S)-3-Hydroxy-3-methylglutaryl-CoA + 2 NADH + 2 H+ (R02081, EC 1.1.1.88). Catalysed by hydroxymethylglutaryl-CoA reductase: QWT69_03675.
* 1-Hydroxy-2-methyl-2-butenyl 4-diphosphate => Dimethylallyl diphosphate. Dimethylallyl diphosphate + 2 Oxidized ferredoxin + H2O <=> 1-Hydroxy-2-methyl-2-butenyl 4-diphosphate + 2 Reduced ferredoxin + 2 H+ (R08210, EC 1.17.7.4). Catalysed by 4-hydroxy-3-methylbut-2-en-1-yl diphosphate reductase: QWT69_06935.
* trans,trans-Farnesyl diphosphate => di-trans,poly-cis-Undecaprenyl diphosphate. trans,trans-Farnesyl diphosphate + 8 Isopentenyl diphosphate <=> di-trans,poly-cis-Undecaprenyl diphosphate + 8 Diphosphate (R06447, EC 2.5.1.31). Catalysed by undecaprenyl diphosphate synthase: QWT69_08985.
* trans,trans-Farnesyl diphosphate => all-trans-Heptaprenyl diphosphate. trans,trans-Farnesyl diphosphate + 4 Isopentenyl diphosphate <=> all-trans-Heptaprenyl diphosphate + 4 Diphosphate (R09247, EC 2.5.1.30). Catalysed by heptaprenyl diphosphate synthase component 2: QWT69_08365.

The pathway described above: Terpenoid backbone biosynthesis - Sporosarcina oncorhynchi
KEGG pathway sow00900
Class: Metabolism > Metabolism of terpenoids and polyketides

[Modules complete in this genome]
* C10-C20 isoprenoid biosynthesis, bacteria (M00364)
* C5 isoprenoid biosynthesis, non-mevalonate pathway (M00096)
